Organism: Jannaschia CCS1, genome GCF_000013565.1 (Alphaproteobacteria); 11 of 11 orthologous groups of one pathway present.

- MurA, UDP-N-acetylglucosamine enolpyruvyl transferase (COG0766; EC 2.5.1.7): JANN_RS14630 (WP_011456007.1, 420 aa)
  phosphoenolpyruvate + UDP-N-acetyl-alpha-D-glucosamine = UDP-N-acetyl-3-O-(1-carboxyvinyl)-alpha-D-glucosamine + phosphate
- MurB, UDP-N-acetylmuramate dehydrogenase (COG0812; 1.3.1.98): JANN_RS13955 (WP_011455875.1, 309 aa)
  UDP-N-acetyl-alpha-D-muramate + NADP(+) = UDP-N-acetyl-3-O-(1-carboxyvinyl)-alpha-D-glucosamine + NADPH + H(+)
- MurC, UDP-N-acetylmuramate-alanine ligase (COG0773; EC 6.3.2.8): JANN_RS13980 (WP_011455880.1, 474 aa)
  UDP-N-acetyl-alpha-D-muramate + L-alanine + ATP = UDP-N-acetyl-alpha-D-muramoyl-L-alanine + ADP + phosphate + H(+)
- MurD, UDP-N-acetylmuramoylalanine-D-glutamate ligase (COG0771; EC 6.3.2.9): JANN_RS14000 (WP_044007598.1, 464 aa)
  UDP-N-acetyl-alpha-D-muramoyl-L-alanine + D-glutamate + ATP = UDP-N-acetyl-alpha-D-muramoyl-L-alanyl-D-glutamate + ADP + phosphate + H(+)
- MurE, UDP-N-acetylmuramyl tripeptide synthase (COG0769; EC 6.3.2.13): JANN_RS14015 (WP_011455887.1, 490 aa)
  UDP-N-acetyl-alpha-D-muramoyl-L-alanyl-D-glutamate + meso-2,6-diaminopimelate + ATP = UDP-N-acetyl-alpha-D-muramoyl-L-alanyl-gamma-D-glutamyl-meso-2,6-diaminopimelate + ADP + phosphate + H(+)
- MurF, UDP-N-acetylmuramyl pentapeptide synthase (COG0770; EC 6.3.2.10): JANN_RS14010 (WP_011455886.1, 473 aa)
  UDP-N-acetyl-alpha-D-muramoyl-L-alanyl-gamma-D-glutamyl-L-lysine + D-alanyl-D-alanine + ATP = UDP-N-acetyl-alpha-D-muramoyl-L-alanyl-gamma-D-glutamyl-L-lysyl-D-alanyl-D-alanine + ADP + phosphate + H(+)
- Rfe, UDP-N-acetylmuramyl pentapeptide phosphotransferase/UDP-N-acetylglucosamine-1-phosphate transferase (COG0472; EC 2.7.8.13): JANN_RS14005 (WP_011455885.1, 359 aa)
  UDP-N-acetyl-alpha-D-muramoyl-L-alanyl-gamma-D-glutamyl-L-lysyl-D-alanyl-D-alanine + di-trans,octa-cis-undecaprenyl phosphate = Mur2Ac(oyl-L-Ala-gamma-D-Glu-L-Lys-D-Ala-D-Ala)-di-trans,octa-cis-undecaprenyl diphosphate + UMP
- MurG, UDP-N-acetylglucosamine:LPS N-acetylglucosamine transferase (COG0707; EC 2.4.1.227): JANN_RS13985 (WP_011455881.1, 367 aa)
  Mur2Ac(oyl-L-Ala-gamma-D-Glu-L-Lys-D-Ala-D-Ala)-di-trans,octa-cis-undecaprenyl diphosphate + UDP-N-acetyl-alpha-D-glucosamine = beta-D-GlcNAc-(1->4)-Mur2Ac(oyl-L-Ala-gamma-D-Glu-L-Lys-D-Ala-D-Ala)-di-trans,octa-cis-undecaprenyl diphosphate + UDP + H(+)
- MurI, Glutamate racemase (COG0796; EC 5.1.1.3): JANN_RS11830 (WP_011455459.1, 270 aa)
  L-glutamate = D-glutamate
- DdlA, D-alanine-D-alanine ligase (COG1181; EC 6.3.2.4): JANN_RS13950 (WP_044006818.1, 302 aa)
  2 D-alanine + ATP = D-alanyl-D-alanine + ADP + phosphate + H(+)
- Alr, Alanine racemase (COG0787; EC 5.1.1.1): JANN_RS08815 (WP_011454861.1, 342 aa)
  L-alanine = D-alanine

Pathway or system: Mureine biosynthesis.
